UMP biosynthesis via de novo pathway in Pseudoxanthobacter soli DSM 19599

Class: Pyrimidine metabolism. Proteins placed by automatic annotation (unreviewed entries).

Sub-pathway: (S)-dihydroorotate from bicarbonate
Step 1 of 3: carbamoyl-phosphate synthase (glutamine-hydrolyzing) (EC 6.3.5.5); glutaminase (EC 3.5.1.2). Genes: carA (SAMN02745172_00226, A0A1M7Z631)
  hydrogencarbonate + L-glutamine + 2 ATP + H2O = carbamoyl phosphate + L-glutamate + 2 ADP + phosphate + 2 H(+) [RHEA:18633]
  L-glutamine + H2O = L-glutamate + NH4(+) [RHEA:15889]
Step 1 of 3: carbamoyl-phosphate synthase (glutamine-hydrolyzing) (EC 6.3.5.5); carbamoyl-phosphate synthase (ammonia) (EC 6.3.4.16). Genes: carB (SAMN02745172_00222, A0A1M7Z5T8)
  hydrogencarbonate + L-glutamine + 2 ATP + H2O = carbamoyl phosphate + L-glutamate + 2 ADP + phosphate + 2 H(+) [RHEA:18633]
  hydrogencarbonate + NH4(+) + 2 ATP = carbamoyl phosphate + 2 ADP + phosphate + 2 H(+) [RHEA:18029]
Step 2 of 3: aspartate carbamoyltransferase (EC 2.1.3.2). Genes: pyrB (SAMN02745172_00471, A0A1M7Z7P6)
  carbamoyl phosphate + L-aspartate = N-carbamoyl-L-aspartate + phosphate + H(+) [RHEA:20013]

Sub-pathway: orotate from (S)-dihydroorotate (quinone route)
Step 1 of 1: dihydroorotate dehydrogenase (quinone) (EC 1.3.5.2). Genes: pyrD (SAMN02745172_01131, A0A1M7ZCT2)
  (S)-dihydroorotate + a quinone = orotate + a quinol [RHEA:30187]

Sub-pathway: UMP from orotate
Step 1 of 2: orotate phosphoribosyltransferase (EC 2.4.2.10). Genes: pyrE (SAMN02745172_00206, A0A1M7Z5G7)
  orotidine 5'-phosphate + diphosphate = orotate + 5-phospho-alpha-D-ribose 1-diphosphate [RHEA:10380]
Step 2 of 2: orotidine-5'-phosphate decarboxylase (EC 4.1.1.23). Genes: pyrF (SAMN02745172_01564, A0A1M7ZGR4)
  orotidine 5'-phosphate + H(+) = UMP + CO2 [RHEA:11596]
